# RrC1301_p5 targets

Organism: Raphanus raphanistrum
Source: PlantRegMap
Method: promoter scan with the factor's binding motif, no further support

Genes with the motif in their promoter (968):
RrC10017_p2, RrC1005_p4, RrC10065_p1, RrC1013_p9, RrC1027_p4, RrC10281_p1, RrC10322_p2, RrC1034_p2, RrC1034_p3, RrC1037_p2, RrC1046_p2, RrC1046_p6, RrC10480_p1, RrC1054_p2, RrC10581_p2, RrC1058_p1, RrC1062_p3, RrC10638_p1, RrC10650_p2, RrC10700_p2, RrC1071_p4, RrC10746_p3, RrC10750_p1, RrC10802_p1, RrC10826_p1,
RrC10828_p1, RrC1083_p6, RrC1089_p5, RrC1089_p6, RrC10936_p1, RrC10953_p1, RrC1095_p6, RrC1095_p7, RrC1096_p5, RrC10992_p1, RrC10998_p2, RrC109_p12, RrC10_p1, RrC10_p7, RrC11005_p1, RrC11035_p1, RrC110_p15, RrC1111_p6, RrC1120_p6, RrC1122_p5, RrC11263_p1, RrC11270_p1, RrC11272_p1, RrC11275_p1, RrC1127_p2,
RrC11283_p1, RrC11284_p1, RrC11287_p1, RrC11337_p1, RrC1139_p1, RrC1141_p1, RrC11452_p1, RrC1148_p2, RrC1148_p3, RrC1149_p4, RrC114_p1, RrC11524_p2, RrC1152_p2, RrC1153_p4, RrC1153_p5, RrC1153_p6, RrC11632_p1, RrC1167_p7, RrC116_p10, RrC1170_p4, RrC11712_p1, RrC1171_p2, RrC1172_p2, RrC1175_p2, RrC11791_p1,
RrC11827_p3, RrC1183_p2, RrC11844_p1, RrC11878_p2, RrC11961_p2, RrC11986_p2, RrC1200_p1, RrC1200_p2, RrC12028_p2, RrC12146_p2, RrC12150_p2, RrC1215_p3, RrC12165_p1, RrC121_p8, RrC12248_p2, RrC12264_p1, RrC12329_p2, RrC12446_p1, RrC12480_p1, RrC12484_p1, RrC1248_p1, RrC12503_p1, RrC1252_p3, RrC12588_p1, RrC12626_p2,
RrC126_p4, RrC126_p5, RrC12701_p1, RrC1276_p3, RrC12789_p2, RrC1279_p1, RrC127_p7, RrC12824_p1, RrC1283_p6, RrC1286_p2, RrC12888_p2, RrC12938_p2, RrC12979_p2, RrC1298_p3, RrC13003_p1, RrC1305_p2, RrC1305_p4, RrC1308_p5, RrC13112_p1, RrC1312_p1, RrC13178_p1, RrC13185_p1, RrC13220_p1, RrC1325_p4, RrC1326_p2,
RrC13310_p3, RrC13359_p1, RrC13366_p2, RrC1347_p2, RrC13502_p1, RrC1353_p3, RrC13575_p2, RrC1362_p4, RrC13635_p1, RrC1366_p3, RrC13735_p2, RrC13752_p1, RrC1377_p1, RrC137_p3, RrC137_p7, RrC13835_p1, RrC1389_p5, RrC1396_p1, RrC13984_p1, RrC13_p2, RrC13_p9, RrC14010_p4, RrC14106_p1, RrC1416_p2, RrC1420_p7,
RrC14269_p1, RrC1426_p2, RrC14303_p1, RrC1432_p2, RrC14395_p1, RrC1441_p3, RrC1450_p6, RrC14544_p2, RrC1454_p3, RrC14638_p1, RrC1479_p4, RrC1479_p5, RrC14803_p1, RrC1482_p5, RrC1484_p4, RrC1492_p2, RrC1493_p3, RrC1495_p4, RrC14_p4, RrC15004_p1, RrC15006_p1, RrC1501_p5, RrC1502_p4, RrC1503_p3, RrC1505_p3,
RrC15108_p1, RrC15135_p1, RrC1513_p3, RrC15149_p1, RrC1515_p3, RrC151_p2, RrC15252_p1, RrC1529_p1, RrC1537_p4, RrC15476_p1, RrC154_p4, RrC15549_p2, RrC1554_p6, RrC15648_p1, RrC1567_p3, RrC1568_p1, RrC1568_p2, RrC156_p11, RrC15702_p1, RrC1571_p4, RrC1573_p1, RrC1575_p6, RrC15760_p1, RrC15769_p2, RrC1584_p4,
RrC1584_p5, RrC15860_p2, RrC158_p5, RrC158_p6, RrC1590_p2, RrC1590_p4, RrC15957_p1, RrC1596_p2, RrC15993_p1, RrC159_p7, RrC159_p9, RrC15_p17, RrC16079_p1, RrC16087_p1, RrC16143_p1, RrC1614_p3, RrC1617_p2, RrC16209_p1, RrC1621_p4, RrC1622_p2, RrC16235_p1, RrC1626_p1, RrC16275_p1, RrC1629_p2, RrC16310_p1,
RrC16316_p1, RrC1635_p6, RrC16365_p1, RrC16389_p2, RrC16398_p1, RrC163_p1, RrC163_p4, RrC16468_p1, RrC1658_p2, RrC16644_p1, RrC16662_p1, RrC1668_p3, RrC16715_p1, RrC16729_p1, RrC167_p11, RrC1684_p1, RrC1687_p1, RrC16991_p1, RrC17122_p1, RrC1719_p7, RrC17240_p1, RrC17240_p2, RrC17242_p2, RrC17242_p3, RrC17288_p1,
RrC17365_p1, RrC17452_p1, RrC1746_p1, RrC1753_p3, RrC1754_p4, RrC17714_p2, RrC17763_p1, RrC1777_p4, RrC17784_p1, RrC17821_p3, RrC17823_p1, RrC17874_p1, RrC1794_p4, RrC1805_p2, RrC1814_p4, RrC18209_p1, RrC1821_p4, RrC1821_p5, RrC1823_p5, RrC18245_p1, RrC1830_p2, RrC1833_p2, RrC18345_p1, RrC1837_p2, RrC1838_p3,
RrC1845_p2, RrC1849_p3, RrC1866_p1, RrC18698_p1, RrC1871_p5, RrC18732_p1, RrC1876_p3, RrC1886_p3, RrC1895_p1, RrC19010_p1, RrC1909_p3, RrC1916_p1, RrC19286_p1, RrC19301_p1, RrC19342_p1, RrC1934_p3, RrC193_p13, RrC19461_p1, RrC19470_p1, RrC1951_p3, RrC19526_p1, RrC1959_p4, RrC1963_p5, RrC198_p1, RrC1992_p3,
RrC1994_p1, RrC2003_p6, RrC20119_p1, RrC2018_p4, RrC20213_p2, RrC20242_p1, RrC2024_p2, RrC2028_p2, RrC2041_p3, RrC20421_p1, RrC20441_p2, RrC20467_p1, RrC20507_p1, RrC20584_p1, RrC20597_p1, RrC205_p10, RrC205_p3, RrC20636_p1, RrC2065_p1, RrC2081_p5, RrC20843_p1, RrC208_p7, RrC208_p8, RrC2090_p2, RrC20927_p1,
RrC20941_p1, RrC2096_p5, RrC2104_p3, RrC2104_p4, RrC2107_p1, RrC21110_p1, RrC2117_p3, RrC21204_p1, RrC2123_p5, RrC21327_p1, RrC2132_p1, RrC21418_p1, RrC2153_p2, RrC2153_p3, RrC21540_p2, RrC21652_p1, RrC2165_p2, RrC2166_p1, RrC21700_p1, RrC21713_p1, RrC21774_p1, RrC2179_p4, RrC2184_p4, RrC218_p9, RrC21978_p1,
RrC219_p4, RrC22035_p2, RrC22127_p1, RrC2213_p3, RrC22202_p1, RrC22295_p1, RrC222_p8, RrC22317_p1, RrC22322_p1, RrC2235_p3, RrC2236_p1, RrC2241_p2, RrC224_p3, RrC224_p4, RrC2254_p7, RrC2259_p1, RrC22755_p2, RrC22793_p1, RrC227_p1, RrC22809_p1, RrC2282_p3, RrC22859_p1, RrC2292_p5, RrC2293_p1, RrC22953_p1,
RrC23019_p1, RrC231_p3, RrC231_p4, RrC23307_p1, RrC2342_p2, RrC2343_p4, RrC23446_p2, RrC2354_p5, RrC2356_p2, RrC23598_p1, RrC235_p6, RrC2367_p3, RrC2393_p5, RrC2395_p3, RrC239_p5, RrC24016_p1, RrC2407_p5, RrC24090_p1, RrC240_p2, RrC2429_p1, RrC24319_p1, RrC2448_p1, RrC24496_p1, RrC2452_p1, RrC2458_p3,
RrC2463_p5, RrC24654_p1, RrC2469_p4, RrC246_p5, RrC248_p5, RrC25040_p1, RrC25225_p1, RrC2530_p3, RrC253_p4, RrC2545_p3, RrC25501_p1, RrC2556_p3, RrC25615_p1, RrC25755_p1, RrC2575_p1, RrC2575_p3, RrC25846_p1, RrC25992_p1, RrC2609_p1, RrC2624_p2, RrC26281_p1, RrC262_p4, RrC26337_p1, RrC2636_p2, RrC2646_p4,
RrC2653_p2, RrC2668_p4, RrC26790_p1, RrC2682_p2, RrC2701_p4, RrC2703_p3, RrC27044_p1, RrC27049_p1, RrC2704_p1, RrC2709_p4, RrC270_p2, RrC270_p4, RrC2715_p1, RrC2716_p1, RrC2723_p3, RrC2728_p1, RrC27294_p1, RrC27305_p1, RrC27313_p1, RrC27408_p1, RrC275_p2, RrC27639_p1, RrC2774_p1, RrC2783_p2, RrC2783_p3,
RrC27869_p1, RrC27907_p1, RrC2796_p2, RrC28020_p1, RrC28020_p2, RrC2802_p1, RrC2809_p2, RrC281_p3, RrC28318_p1, RrC28468_p1, RrC2848_p3, RrC2849_p1, RrC284_p7, RrC28651_p1, RrC2872_p1, RrC2873_p3, RrC2878_p3, RrC2893_p2, RrC2893_p3, RrC2912_p2, RrC2916_p2, RrC2919_p1, RrC291_p6, RrC2958_p3, RrC2963_p3,
RrC296_p7, RrC3008_p3, RrC3033_p2, RrC303_p8, RrC3056_p2, RrC3057_p2, RrC307_p11, RrC30851_p1, RrC3085_p2, RrC30910_p1, RrC309_p3, RrC31447_p1, RrC3148_p3, RrC3166_p2, RrC31755_p1, RrC3191_p2, RrC3215_p2, RrC32284_p1, RrC3229_p3, RrC3232_p2, RrC3233_p1, RrC324_p3, RrC3253_p2, RrC3255_p3, RrC326_p3,
RrC3281_p1, RrC32833_p1, RrC3285_p3, RrC3302_p2, RrC33140_p1, RrC331_p3, RrC3335_p5, RrC33667_p1, RrC33884_p1, RrC3395_p5, RrC3396_p3, RrC33_p5, RrC3402_p2, RrC3413_p4, RrC3415_p2, RrC34175_p1, RrC3428_p1, RrC344_p4, RrC3454_p1, RrC3465_p3, RrC346_p6, RrC3480_p2, RrC3485_p3, RrC3488_p4, RrC3491_p1,
RrC34_p9, RrC3513_p3, RrC3519_p1, RrC351_p7, RrC3521_p3, RrC3529_p2, RrC3529_p3, RrC3531_p2, RrC35363_p1, RrC354_p8, RrC3592_p2, RrC359_p8, RrC36118_p1, RrC3614_p2, RrC3615_p2, RrC3618_p1, RrC3624_p2, RrC3624_p4, RrC3638_p1, RrC3645_p1, RrC3648_p4, RrC365_p11, RrC3660_p2, RrC3669_p3, RrC366_p6,
RrC3671_p1, RrC367_p4, RrC367_p5, RrC3694_p1, RrC36_p10, RrC3709_p3, RrC370_p4, RrC3714_p1, RrC37151_p1, RrC37333_p1, RrC3735_p2, RrC3737_p2, RrC3737_p3, RrC3737_p4, RrC3739_p2, RrC3739_p4, RrC3759_p1, RrC375_p3, RrC37651_p1, RrC3767_p2, RrC3773_p3, RrC3775_p2, RrC380_p14, RrC3814_p4, RrC3816_p2,
RrC3824_p1, RrC3832_p2, RrC3834_p1, RrC384_p3, RrC3856_p2, RrC387_p1, RrC38961_p1, RrC3896_p5, RrC3905_p1, RrC3908_p2, RrC3908_p5, RrC3918_p2, RrC391_p3, RrC3931_p2, RrC394_p6, RrC3950_p2, RrC3969_p1, RrC396_p7, RrC3972_p2, RrC3989_p1, RrC39_p5, RrC4025_p3, RrC4060_p2, RrC4083_p1, RrC4095_p3,
RrC4096_p1, RrC40_p8, RrC4126_p2, RrC41293_p1, RrC412_p2, RrC412_p8, RrC4130_p3, RrC413_p11, RrC4155_p2, RrC4155_p4, RrC4179_p1, RrC418_p8, RrC4196_p2, RrC41_p1, RrC41_p8, RrC421_p5, RrC4250_p1, RrC4258_p1, RrC4262_p1, RrC4291_p3, RrC4296_p2, RrC4302_p4, RrC4302_p5, RrC4304_p1, RrC4333_p3,
RrC4337_p1, RrC43440_p1, RrC4365_p2, RrC4366_p1, RrC436_p8, RrC439_p1, RrC439_p2, RrC439_p3, RrC4431_p4, RrC4447_p4, RrC444_p3, RrC445_p2, RrC4467_p2, RrC44_p8, RrC4526_p4, RrC45458_p1, RrC4554_p3, RrC455_p7, RrC456_p4, RrC4579_p2, RrC4581_p3, RrC4590_p1, RrC4613_p1, RrC4635_p1, RrC4649_p2,
RrC4660_p1, RrC4666_p2, RrC4669_p1, RrC468_p3, RrC4699_p2, RrC4726_p2, RrC474_p2, RrC475_p4, RrC4766_p2, RrC47_p13, RrC4838_p2, RrC484_p5, RrC4861_p3, RrC4883_p3, RrC4886_p3, RrC490_p3, RrC4915_p2, RrC4924_p5, RrC4936_p1, RrC4936_p2, RrC4952_p3, RrC4953_p2, RrC4953_p3, RrC4957_p1, RrC4969_p2,
RrC4987_p1, RrC4987_p2, RrC4_p10, RrC4_p9, RrC5013_p1, RrC502_p1, RrC505_p3, RrC5075_p1, RrC5080_p2, RrC5080_p3, RrC50874_p1, RrC5087_p2, RrC5107_p2, RrC511_p6, RrC5127_p3, RrC5128_p1, RrC5155_p2, RrC5173_p1, RrC5173_p2, RrC5174_p1, RrC517_p3, RrC524_p6, RrC5261_p3, RrC52_p2, RrC52_p6,
RrC5310_p4, RrC5313_p2, RrC5360_p1, RrC5363_p1, RrC5382_p4, RrC5392_p1, RrC539_p7, RrC54072_p1, RrC54197_p1, RrC5419_p3, RrC5420_p1, RrC5423_p2, RrC5423_p3, RrC5432_p5, RrC5446_p1, RrC544_p7, RrC54578_p1, RrC5459_p1, RrC545_p2, RrC5499_p1, RrC5499_p2, RrC549_p6, RrC5524_p1, RrC5531_p3, RrC553_p1,
RrC553_p3, RrC5555_p1, RrC5571_p1, RrC5590_p3, RrC5591_p2, RrC559_p4, RrC561_p5, RrC5665_p1, RrC568_p7, RrC5698_p1, RrC5707_p2, RrC57377_p1, RrC574_p2, RrC5754_p1, RrC5764_p1, RrC5765_p2, RrC5777_p4, RrC5798_p1, RrC5800_p1, RrC5817_p3, RrC5818_p3, RrC583_p5, RrC5844_p1, RrC58_p8, RrC5909_p1,
RrC5968_p1, RrC5971_p1, RrC5979_p2, RrC5982_p1, RrC599_p1, RrC601_p5, RrC603_p7, RrC6068_p1, RrC6079_p1, RrC612_p1, RrC612_p3, RrC6132_p1, RrC6138_p2, RrC6160_p2, RrC6204_p3, RrC6248_p3, RrC6285_p1, RrC6298_p1, RrC62_p8, RrC6319_p3, RrC631_p2, RrC632_p10, RrC6340_p1, RrC6344_p2, RrC635_p1,
RrC635_p4, RrC635_p9, RrC6361_p1, RrC6378_p2, RrC639_p5, RrC63_p1, RrC63_p3, RrC6408_p2, RrC645_p10, RrC6472_p1, RrC6482_p3, RrC650_p4, RrC6517_p1, RrC6528_p1, RrC6561_p1, RrC6564_p1, RrC6564_p2, RrC6572_p3, RrC6577_p2, RrC6597_p1, RrC65_p11, RrC65_p2, RrC65_p5, RrC6604_p3, RrC6615_p2,
RrC6617_p2, RrC6712_p2, RrC6726_p1, RrC6770_p4, RrC6786_p2, RrC6787_p2, RrC6809_p3, RrC6820_p2, RrC6843_p1, RrC6843_p3, RrC6854_p1, RrC6906_p2, RrC693_p6, RrC693_p7, RrC6957_p3, RrC695_p5, RrC6965_p1, RrC6967_p2, RrC696_p6, RrC699_p2, RrC7044_p2, RrC7046_p1, RrC7072_p1, RrC7118_p1, RrC7120_p4,
RrC7127_p2, RrC7130_p1, RrC7148_p1, RrC715_p5, RrC719_p6, RrC7224_p1, RrC7248_p3, RrC7250_p1, RrC72_p11, RrC7303_p1, RrC7335_p2, RrC7343_p2, RrC7348_p1, RrC7421_p2, RrC7423_p2, RrC7465_p2, RrC7470_p1, RrC7483_p1, RrC7504_p3, RrC7505_p3, RrC7552_p1, RrC755_p5, RrC7569_p1, RrC7577_p1, RrC7580_p2,
RrC7590_p2, RrC7590_p3, RrC7592_p1, RrC7626_p1, RrC763_p3, RrC7649_p1, RrC7680_p1, RrC7716_p1, RrC7721_p1, RrC7729_p1, RrC7736_p2, RrC773_p2, RrC7741_p1, RrC7753_p2, RrC7754_p1, RrC7759_p2, RrC7790_p1, RrC7798_p2, RrC77_p3, RrC7809_p1, RrC7844_p2, RrC7870_p3, RrC7878_p1, RrC787_p4, RrC7886_p1,
RrC792_p4, RrC7931_p1, RrC7945_p2, RrC7952_p1, RrC8017_p2, RrC8020_p2, RrC8020_p3, RrC8036_p4, RrC8067_p2, RrC8087_p3, RrC812_p2, RrC8228_p2, RrC824_p1, RrC828_p4, RrC8348_p1, RrC834_p6, RrC8368_p3, RrC836_p1, RrC8393_p1, RrC841_p3, RrC843_p4, RrC8480_p1, RrC8527_p1, RrC8527_p2, RrC8531_p1,
RrC8540_p1, RrC8547_p3, RrC8547_p4, RrC856_p4, RrC8582_p1, RrC85_p5, RrC861_p3, RrC864_p3, RrC8652_p2, RrC8656_p3, RrC8657_p1, RrC866_p7, RrC8692_p1, RrC8699_p2, RrC86_p13, RrC8731_p2, RrC87_p17, RrC880_p2, RrC8886_p2, RrC8930_p2, RrC8978_p3, RrC8_p10, RrC8_p14, RrC8_p7, RrC8_p8,
RrC906_p1, RrC9095_p1, RrC9119_p1, RrC9123_p2, RrC9129_p1, RrC9168_p1, RrC916_p2, RrC9194_p1, RrC9218_p3, RrC9267_p2, RrC9310_p2, RrC932_p7, RrC9332_p2, RrC9358_p2, RrC935_p3, RrC936_p8, RrC9392_p3, RrC9435_p1, RrC9435_p2, RrC944_p7, RrC9477_p2, RrC9477_p3, RrC9516_p1, RrC9544_p1, RrC9568_p1,
RrC9571_p1, RrC9571_p2, RrC958_p2, RrC958_p7, RrC95_p1, RrC961_p2, RrC963_p3, RrC9691_p3, RrC9715_p3, RrC9799_p3, RrC9803_p2, RrC984_p1, RrC9894_p3, RrC9906_p1, RrC9929_p1, RrC9979_p2, RrC998_p4, RrC99_p9
